O-Antigen nucleotide sugar biosynthesis - Phaeobacter sp. G2
KEGG pathway phae00541
Organism: Phaeobacter sp. G2 (Prokaryotes > Bacteria > Alphaproteobacteria > Phaeobacter)
Projected from a reference pathway through KEGG orthologs, so not all of it need apply to this organism.
Class: Metabolism > Glycan biosynthesis and metabolism

## dTDP-L-Rha biosynthesis, Glc-1P => dTDP-L-Rha (module M00793, complete in this genome)
1. D-Glucose 1-phosphate => dTDP-glucose. dTTP + D-Glucose 1-phosphate <=> Diphosphate + dTDP-glucose (R02328, EC 2.7.7.24). Catalysed by glucose-1-phosphate thymidylyltransferase: rfbA (N1037_21495), rfbA (N1037_21795).
2. dTDP-glucose => dTDP-4-oxo-6-deoxy-D-glucose. dTDP-glucose <=> dTDP-4-oxo-6-deoxy-D-glucose + H2O (R06513, EC 4.2.1.46). Catalysed by dTDP-glucose 4,6-dehydratase: rfbB (N1037_21505).
3. dTDP-4-oxo-6-deoxy-D-glucose <=> dTDP-4-dehydro-beta-L-rhamnose (R06514, EC 5.1.3.13). Catalysed by dTDP-4-dehydrorhamnose 3,5-epimerase: rfbC (N1037_18880), rfbC (N1037_21510).
4. dTDP-4-dehydro-beta-L-rhamnose => dTDP-L-rhamnose. dTDP-L-rhamnose + NADP+ <=> dTDP-4-dehydro-beta-L-rhamnose + NADPH + H+ (R02777, EC 1.1.1.133). Catalysed by dTDP-4-dehydrorhamnose reductase: rfbD (N1037_21500).

## GDP-L-Col biosynthesis, GDP-Man => GDP-L-Col (module M01017, complete in this genome)
1. GDP-mannose => GDP-4-dehydro-6-deoxy-D-mannose. GDP-mannose <=> GDP-4-dehydro-6-deoxy-D-mannose + H2O (R00888, EC 4.2.1.47). Catalysed by GDPmannose 4,6-dehydratase: gmd (N1037_21640).
2. GDP-4-dehydro-6-deoxy-D-mannose => GDP-4-dehydro-3,6-dideoxy-alpha-D-mannose. GDP-4-dehydro-6-deoxy-D-mannose + L-Glutamate <=> GDP-4-dehydro-3,6-dideoxy-alpha-D-mannose + 2-Oxoglutarate + Ammonia (R11409, EC 4.2.1.168). Catalysed by GDP-4-dehydro-6-deoxy-alpha-D-mannose 3-dehydratase: N1037_21650.
3. GDP-4-dehydro-3,6-dideoxy-alpha-D-mannose => GDP-beta-L-colitose. GDP-beta-L-colitose + NAD+ <=> GDP-4-dehydro-3,6-dideoxy-alpha-D-mannose + NADH + H+ (R10420, EC 1.1.1.356). Catalysed by GDP-L-colitose synthase: N1037_21645. Alternatively: GDP-beta-L-colitose + NADP+ <=> GDP-4-dehydro-3,6-dideoxy-alpha-D-mannose + NADPH + H+ (R10421, EC 1.1.1.356). Catalysed by GDP-L-colitose synthase: N1037_21645.

## CMP-KDO biosynthesis, ribulose-5P => CMP-KDO (module M00063, partly present)
1. D-Ribulose 5-phosphate <=> D-Arabinose 5-phosphate. D-Arabinose 5-phosphate <=> D-Ribulose 5-phosphate (R01530, EC 5.3.1.13). Catalysed by arabinose-5-phosphate isomerase: N1037_00480.
2. D-Arabinose 5-phosphate => 3-Deoxy-D-manno-octulosonate 8-phosphate. 3-Deoxy-D-manno-octulosonate 8-phosphate + Orthophosphate <=> Phosphoenolpyruvate + D-Arabinose 5-phosphate + H2O (R03254, EC 2.5.1.55). Catalysed by 2-dehydro-3-deoxyphosphooctonate aldolase (KDO 8-P synthase): kdsA (N1037_16080).
3. 3-Deoxy-D-manno-octulosonate 8-phosphate => 3-Deoxy-D-manno-octulosonate. Reaction R03350. No gene is listed for this step.
4. 3-Deoxy-D-manno-octulosonate => CMP-3-deoxy-D-manno-octulosonate. CTP + 3-Deoxy-D-manno-octulosonate <=> Diphosphate + CMP-3-deoxy-D-manno-octulosonate (R03351, EC 2.7.7.38). Catalysed by 3-deoxy-manno-octulosonate cytidylyltransferase (CMP-KDO synthetase): N1037_00540.

## CDP-Abe biosynthesis, Glc-1P => CDP-Abe (module M01030, partly present)
1. D-Glucose 1-phosphate <=> CDP-glucose. CTP + D-Glucose 1-phosphate <=> Diphosphate + CDP-glucose (R00956, EC 2.7.7.33). Catalysed by glucose-1-phosphate cytidylyltransferase: rfbF (N1037_18870).
2. CDP-glucose => CDP-4-dehydro-6-deoxy-D-glucose. CDP-glucose <=> CDP-4-dehydro-6-deoxy-D-glucose + H2O (R02426, EC 4.2.1.45). Catalysed by CDP-glucose 4,6-dehydratase: rfbG (N1037_18875).
3. CDP-4-dehydro-6-deoxy-D-glucose => CDP-4-dehydro-3,6-dideoxy-D-glucose. Reaction R03391 or R03392. No gene is listed for this step.
4. CDP-4-dehydro-3,6-dideoxy-D-glucose => CDP-abequose. Reaction R08711. No gene is listed for this step.

## UDP-GalNAcA biosynthesis, UDP-GlcNAc => UDP-GalNAcA (module M01036, partly present)
1. UDP-N-acetyl-alpha-D-glucosamine => UDP-N-acetyl-2-amino-2-deoxy-D-glucuronate. UDP-N-acetyl-alpha-D-glucosamine + 2 NAD+ + H2O <=> UDP-N-acetyl-2-amino-2-deoxy-D-glucuronate + 2 NADH + 2 H+ (R00421, EC 1.1.1.136). Catalysed by UDP-N-acetyl-D-glucosamine/UDP-N-acetyl-D-galactosamine dehydrogenase: N1037_22375.
2. UDP-N-acetyl-2-amino-2-deoxy-D-glucuronate <=> UDP-N-acetyl-D-galactosaminuronic acid. Reaction R08706. No gene is listed for this step.
3. From the substrate of step 1: UDP-N-acetyl-alpha-D-glucosamine => UDP-N-acetyl-D-galactosamine. Reaction R00418. No gene is listed for this step.
4. UDP-N-acetyl-D-galactosamine => UDP-N-acetyl-D-galactosaminuronic acid. UDP-N-acetyl-D-galactosamine + 2 NAD+ + H2O <=> UDP-N-acetyl-D-galactosaminuronic acid + 2 NADH + 2 H+ (R06894, EC 1.1.1.-). Catalysed by UDP-N-acetyl-D-glucosamine/UDP-N-acetyl-D-galactosamine dehydrogenase: N1037_22375.

## Further reactions
* UDP-glucose => UDP-glucuronate. UDP-glucose + H2O + 2 NAD+ <=> UDP-glucuronate + 2 NADH + 2 H+ (R00286, EC 1.1.1.22). Catalysed by UDPglucose 6-dehydrogenase: N1037_21790, N1037_22370.
* D-Mannose 1-phosphate <=> GDP-mannose. GTP + D-Mannose 1-phosphate <=> Diphosphate + GDP-mannose (R00885, EC 2.7.7.13). Catalysed by mannose-1-phosphate guanylyltransferase / mannose-6-phosphate isomerase: N1037_22330.
* D-Glucose 1-phosphate <=> UDP-glucose. UTP + D-Glucose 1-phosphate <=> Diphosphate + UDP-glucose (R00289, EC 2.7.7.9). Catalysed by UTP--glucose-1-phosphate uridylyltransferase: N1037_00535.
* N-Acetyl-alpha-D-glucosamine 1-phosphate => UDP-N-acetyl-alpha-D-glucosamine. UTP + N-Acetyl-alpha-D-glucosamine 1-phosphate <=> Diphosphate + UDP-N-acetyl-alpha-D-glucosamine (R00416, EC 2.7.7.23). Catalysed by bifunctional UDP-N-acetylglucosamine pyrophosphorylase / glucosamine-1-phosphate N-acetyltransferase: glmU (N1037_09285).

## Modules complete in this genome
* dTDP-L-Rha biosynthesis, Glc-1P => dTDP-L-Rha (M00793)
* GDP-L-Col biosynthesis, GDP-Man => GDP-L-Col (M01017)
